Alanine and aspartate metabolism in Eubacterium limosum DSM 20543
Subsystem of AGORA2 Eubacterium limosum DSM 20543, a genome-scale metabolic model of Eubacterium limosum DSM 20543, version 2.01. It holds 7 reactions and 10 genes.

- L-alanine <=> D-alanine in the cytosol. Alanine Racemase (EC 5.1.1.1), encoded by alr. Rhea 20252; KEGG R00401; MetaNetX MNXR95693.
- 2 D-alanine + ATP => ADP + D-Alanyl-D-alanine + H+ + phosphate in the cytosol. D-alanine--D-alanine ligase (EC 6.3.2.4), no gene assigned. MetaNetX MNXR614.
- L-asparagine + H2O => L-aspartate + Ammonium in the cytosol. L-Asparagine Amidohydrolase / Cyanoamino Acid Metabolism / Nitrogen Metabolism Ec:3.5.1.1 Ec:3.5.1.38, encoded by B2M23_RS01850. MetaNetX MNXR81754.
- L-aspartate + ATP + L-citrulline => AMP + N(omega)-(L-Arginino)succinate + H+ + Diphosphate in the cytosol. Argininosuccinate Synthase (EC 6.3.4.5), encoded by B2M23_RS17635. Rhea 10935; KEGG R01954; MetaNetX MNXR95949.
- N(omega)-(L-Arginino)succinate <=> L-arginine + Fumarate in the cytosol. Argininosuccinate Lyase (EC 4.3.2.1), encoded by argH. Rhea 24023; KEGG R01086; MetaNetX MNXR95948.
- L-aspartate => Fumarate + Ammonium in the cytosol. L-aspartase (EC 4.3.1.1), encoded by B2M23_RS02510. Rhea 16604; KEGG R00490; MetaNetX MNXR96099.
- 2-Oxoglutarate + L-aspartate <=> L-glutamate + Oxaloacetate in the cytosol. Aspartate Transaminase (EC 2.6.1.1), encoded by B2M23_RS13120 or B2M23_RS13680 or B2M23_RS04450 or B2M23_RS15625 or B2M23_RS04060. Rhea 21827; KEGG R00355; MetaNetX MNXR96079.